1-deoxy-D-xylulose 5-phosphate biosynthesis in Lacisediminihabitans profunda

Class: Metabolic intermediate biosynthesis. Proteins placed by automatic annotation (unreviewed entries).

Sub-pathway: 1-deoxy-D-xylulose 5-phosphate from D-glyceraldehyde 3-phosphate and pyruvate
Step 1 of 1: 1-deoxy-D-xylulose-5-phosphate synthase (EC 2.2.1.7). Genes: dxs (FVP33_04290, A0A5C8UWT3)
  D-glyceraldehyde 3-phosphate + pyruvate + H(+) = 1-deoxy-D-xylulose 5-phosphate + CO2 [RHEA:12605]
